Ectoine biosynthesis in Vibrio nereis

Class: Amine and polyamine biosynthesis. Proteins placed by automatic annotation (unreviewed entries).

Sub-pathway: L-ectoine from L-aspartate 4-semialdehyde
Step 1 of 3: diaminobutyrate--2-oxoglutarate transaminase (EC 2.6.1.76). Genes: AKJ17_11125 (A0A0M0HM38)
  L-2,4-diaminobutanoate + 2-oxoglutarate = L-aspartate 4-semialdehyde + L-glutamate [RHEA:11160]
Step 2 of 3: diaminobutyrate acetyltransferase (EC 2.3.1.178). Genes: ectA (AKJ17_11130, A0A0M0HMT6)
  L-2,4-diaminobutanoate + acetyl-CoA = (2S)-4-acetamido-2-aminobutanoate + CoA + H(+) [RHEA:16901]
Step 3 of 3: ectoine synthase (EC 4.2.1.108). Genes: ectC (AKJ17_11120, A0A0M0HM07)
  (2S)-4-acetamido-2-aminobutanoate = L-ectoine + H2O [RHEA:17281]
